Penicillin and cephalosporin biosynthesis - Rhodococcus koreensis
KEGG pathway rko00311
Organism: Rhodococcus koreensis (Prokaryotes > Bacteria > Actinomycetota > Rhodococcus)
Genes are placed on KEGG's reference pathway by orthology. The organism may not use every step.
Class: Metabolism > Biosynthesis of other secondary metabolites

Penicillins (Penams) and cephalosporins (cephems) are beta-lactam antibiotics containing 6-aminopenicillanate (6-APA) and 7-aminocephalosporanate (7-ACA) nuclei, respectively. 6-APA and 7-ACA are key intermediates for a variety of semisynthetic penicillin and cephalosporin derivatives. Penicillins are produced only by fungi, while cephalosporins (including cephamycins) are produced by fungi and bacteria. Both antibiotics are synthesized from L-2-aminoadipate, L-cysteine and L-valine through a common pathway. It starts with the condensation of these three amino acids by the non-ribosomal peptide synthetase to form the tripeptide delta-(L-2-aminoadipyl)-L-cysteinyl-D-valine (ACV). The linear ACV tripeptide is then converted to bicyclic isopenicillin N by isopenicillin N synthase, in which the beta-lactam ring is formed. Isopenicillin N is the branch point of penicillin and cephalosporin pathways.

Reactions:
  Penicillin => 6-Aminopenicillanate. Penicillin + H2O <=> Carboxylate + 6-Aminopenicillanate (R02170, EC 3.5.1.11). Catalysed by penicillin G amidase: JWS14_10635.
  Penicillin => Penicilloic acid. Penicillin + H2O <=> Penicilloic acid (R06363, EC 3.5.2.6). Catalysed by beta-lactamase class A: JWS14_01545, bla (JWS14_01555).

Other genes on the map:
  JWS14_21085: penicillin acyltransferase [K19200]
  JWS14_24190: acyltransferase [K19200]
